Organism: Mus musculus
Category: Metabolite Pathway / Disease
Propagated by homology from PW000702

## Reactions
1. Water + D-Fructose 2,6-bisphosphate => Phosphate + Fructose 6-phosphate; catalysed by 6-phosphofructo-2-kinase/fructose-2,6-bisphosphatase 1; in Cytoplasm
2. Adenosine triphosphate + Fructose 6-phosphate => Fructose 1,6-bisphosphate + Adenosine diphosphate; catalysed by 6-phosphofructokinase, liver type (Pfkm); EC 2.7.1.11; in Cytoplasm
3. Fructose 1,6-bisphosphate <=> D-Glyceraldehyde 3-phosphate + Dihydroxyacetone phosphate; catalysed by Fructose-bisphosphate aldolase C (Aldoc), Fructose-bisphosphate aldolase A (Aldob); EC 4.1.2.13; in Cytoplasm
4. Dihydroxyacetone phosphate <=> D-Glyceraldehyde 3-phosphate; catalysed by Triosephosphate isomerase (Tpi1); EC 5.3.1.1; in Cytoplasm
5. Fructose 1,6-bisphosphate + Water => Phosphate + Fructose 6-phosphate; catalysed by Fructose-1,6-bisphosphatase 1 (Fbp2); EC 3.1.3.11; in Cytoplasm
6. Adenosine triphosphate + D-Mannose => Mannose 6-phosphate + Adenosine diphosphate; catalysed by Hexokinase-1 (Hk1); EC 2.7.1.1; in Mitochondrion
7. Mannose 6-phosphate <=> Fructose 6-phosphate; EC 5.3.1.8; in Cytoplasm
8. D-Mannose 1-phosphate <=> Mannose 6-phosphate; catalysed by Phosphomannomutase 1; EC 5.4.2.8; in Cytoplasm
9. D-Mannose 1-phosphate + Guanosine triphosphate => Guanosine diphosphate mannose + Pyrophosphate; EC 2.7.7.13; in Cytoplasm
10. Guanosine diphosphate mannose => GDP-4-Dehydro-6-deoxy-D-mannose + Water; EC 4.2.1.47; in Cytoplasm
11. L-Fucose + Adenosine triphosphate => Fucose 1-phosphate + Adenosine diphosphate; EC 2.7.1.52; in Cytoplasm
12. Fucose 1-phosphate + Guanosine triphosphate <=> GDP-L-fucose + Pyrophosphate; EC 2.7.7.30; in Cytoplasm
13. GDP-L-fucose + NADP <=> GDP-4-Dehydro-6-deoxy-D-mannose + NADPH; catalysed by GDP-L-fucose synthase; EC 1.1.1.271; in Cytoplasm
14. Sorbitol + NADP <=> α-D-Glucose + NADPH; EC 1.1.1.21; in Cytoplasm
15. Sorbitol + NAD <=> NADH + D-Fructose; catalysed by Sorbitol dehydrogenase; EC 1.1.1.14; in Cytoplasm
16. Adenosine triphosphate + D-Fructose => Adenosine diphosphate + Fructose 6-phosphate; catalysed by Hexokinase-1 (Hk1); EC 2.7.1.1; in Mitochondrion
17. Adenosine triphosphate + D-Fructose => Fructose 1-phosphate + Adenosine diphosphate; catalysed by Ketohexokinase; EC 2.7.1.3; in Cytoplasm
18. Fructose 1-phosphate <=> Glyceraldehyde + Dihydroxyacetone phosphate; catalysed by Fructose-bisphosphate aldolase A (Aldob); EC 4.1.2.13; in Cytoplasm
19. Water + β-D-Fructose 2-phosphate => D-Fructose + Phosphoric acid; EC 3.1.3.-; in Cytoplasm

## Linked pathways
Amino Sugar Metabolism (SMP0000045) via Fructose 6-phosphate; Galactose Metabolism (SMP0000043) via α-D-Glucose; Glycolysis (SMP0000040) via Fructose 6-phosphate, Dihydroxyacetone phosphate

## Proteins
Fructose-bisphosphate aldolase C (Aldoc, P05063); Triosephosphate isomerase (Tpi1, P17751); Fructose-bisphosphate aldolase B (Aldob, Q91Y97); Hexokinase-1 (Hk1, P17710); Fructose-1,6-bisphosphatase isozyme 2 (Fbp2, Q9JK07); ATP-dependent 6-phosphofructokinase, muscle type (Pfkm, P47857)

## Metabolites
Adenosine diphosphate; Adenosine triphosphate; D-Fructose; D-Fructose 2,6-bisphosphate; D-Glyceraldehyde 3-phosphate; D-Mannose; D-Mannose 1-phosphate; Dihydroxyacetone phosphate; Fructose 1,6-bisphosphate; Fructose 1-phosphate; Fructose 6-phosphate; Fucose 1-phosphate; GDP-4-Dehydro-6-deoxy-D-mannose; GDP-L-fucose; Glyceraldehyde; Guanosine diphosphate mannose; Guanosine triphosphate; L-Fucose; Mannose 6-phosphate; NAD; NADH; NADP; NADPH; Phosphate; Phosphoric acid; Pyrophosphate; Sorbitol; Water; α-D-Glucose; β-D-Fructose 2-phosphate

## Description
Hereditary fructose intolerance, also called hereditary fructose-1-phosphate aldolase deficiency or hereditary fructosemia, is rare inborn error of metabolism (IEM) and autosomal recessive disorder of the fructose and mannose degradation pathway. It is caused by a mutation in the ALDOB gene, which encodes fructose-bisphosphatse aldolase B, also known as aldolase B or liver-type aldolase. This enzyme normally cleaves fructose 1,6-bisphosphate into dihydroxyacetone phosphate and D-glyceraldehyde 3-phosphate, isomers of one another that are later used in glycolysis. Hereditary fructose intolerance is characterized by an accumulation of fructose-1-phosphate in the liver, as well as a depletion of ATP due to glycolysis having less input than necessary. Symptoms of this disorder include hypoglycemia, abdominal pain and vomiting as well as other symptoms after ingesting fructose. After repeated ingestion of fructose, liver and kidney damage can occur, as well as growth retardation, seizures, and even death. Hereditary fructose intolerance can be treated by eliminating fructose from the diet, and multivitamins can be prescribed to make up for the lack of fruits, a major source of fructose, in the diet. It is estimated that hereditary fructose intolerance affects 1 in between 20,000 and 30,000 individuals.

## References
PMID 4579755, PMID 25637246, PMID 7851421, PMID 9485485, PMID 10092857, PMID 7601136, PMID 16141072, PMID 19468303

Pathway: Fructose Intolerance, Hereditary (SMP0120657, PW121913)